Pathway: Teichoic acid biosynthesis - Candidatus Kinetoplastidibacterium desouzai
KEGG pathway kde00552
Organism: Candidatus Kinetoplastidibacterium desouzai (Prokaryotes > Bacteria > Betaproteobacteria > Kinetoplastidibacterium)
Derived from the reference map by orthology, which does not show that the pathway is active here.
Class: Metabolism > Glycan biosynthesis and metabolism

[Reactions]
  di-trans,poly-cis-Undecaprenyl diphosphate => di-trans,poly-cis-Undecaprenyl phosphate. di-trans,poly-cis-Undecaprenyl diphosphate + H2O <=> di-trans,poly-cis-Undecaprenyl phosphate + Orthophosphate (R05627, EC 3.6.1.27). Catalysed by undecaprenyl-diphosphatase: CDSE_0389.
